Organism: Puniceicoccus CR14, genome GCF_033100135.1 (Verrucomicrobiota); 6 of 8 orthologous groups of one pathway present.

- PlsC, 1-acyl-sn-glycerol-3-phosphate acyltransferase (COG0204; EC 2.3.1.51): RZN69_RS02015 (WP_317834330.1, 758 aa), RZN69_RS04435 (WP_317834845.1, 264 aa), RZN69_RS05320 (WP_317835023.1, 245 aa), RZN69_RS13475 (WP_317831596.1, 216 aa)
- Cls, Phosphatidylserine/phosphatidylglycerophosphate/cardiolipin synthase (COG1502; EC 2.7.8.8): RZN69_RS03750 (WP_317834675.1, 534 aa), RZN69_RS06000 (WP_317835162.1, 484 aa)
- Psd, Phosphatidylserine decarboxylase (COG0688; EC 4.1.1.65): RZN69_RS04870 (WP_317834931.1, 304 aa)
- PgsA, Phosphatidylglycerophosphate synthase (COG0558; EC 2.7.8.5): RZN69_RS18350 (WP_317832698.1, 202 aa)
- PgpA, Phosphatidylglycerophosphatase A (COG1267; EC 3.1.3.27): RZN69_RS18345 (WP_317832696.1, 173 aa)
- PgpB, Membrane-associated phospholipid phosphatase (COG0671; EC 3.1.3.27): RZN69_RS13525 (WP_317831606.1, 260 aa), RZN69_RS20320 (WP_317833265.1, 236 aa)
Not found in this genome: PlsB (COG2937), CdsA (COG0575)

Pathway or system: Phospholipid biosynthesis.
